Fatty Acid Degradation in Glycomyces sambucus CGMCC 4 3147
Subsystem of EMBL GEMs Glycomyces sambucus CGMCC 4 3147, a genome-scale metabolic model of Glycomyces sambucus CGMCC 4 3147. It holds 3 reactions and 4 genes.
The model file names no subsystems; reactions are grouped by the subsystem or pathway that their identifiers have in BiGG, VMH, KEGG or MetaCyc, so a group may be only a fragment of its pathway.

reaction | equation | compartment | EC | gene rule | PMID
ACOAD1: Acyl-CoA dehydrogenase (butanoyl-CoA) | Crotonoyl-CoA + H+ + NADH => Butanoyl-CoA + NAD+ | cytosol | 1.3.99.2 | WP_091045533.1 or WP_091048381.1 or WP_091049093.1 | -
ACOAD2: Acyl-CoA dehydrogenase (hexanoyl-CoA) | H+ + Trans-Hex-2-enoyl-CoA + NADH => Hexanoyl-CoA (n-C6:0CoA) + NAD+ | cytosol | 1.3.1.44 | WP_091048381.1 | -
FACOAL140: Fatty acid  CoA ligase  tetradecanoate | ATP + CoA + Tetradecanoate (n-C14:0) => AMP + Diphosphate + Tetradecanoyl-CoA (n-C14:0CoA) | cytosol | - | WP_091047062.1 | -

Genes: WP_091045533.1, WP_091048381.1, WP_091049093.1, WP_091047062.1